Pathway: Cyanoamino acid metabolism - Pseudothermotoga hypogea
KEGG pathway phy00460
Organism: Pseudothermotoga hypogea (Prokaryotes > Bacteria > Thermotogota > Pseudothermotoga)
The steps and any description are KEGG's general ones. This genome's genes are matched to them by orthology.
Class: Metabolism > Metabolism of other amino acids

Reactions:
* 3-Cyano-L-alanine => gamma-Glutamyl-beta-cyanoalanine. 3-Cyano-L-alanine + L-Glutamate <=> gamma-Glutamyl-beta-cyanoalanine + H2O (R03970, EC 2.3.2.2). Catalysed by gamma-glutamyltranspeptidase / glutathione hydrolase: AJ81_01590.
* 3-Aminopropiononitrile => gamma-Glutamyl-beta-aminopropiononitrile. 3-Aminopropiononitrile + L-Glutamate <=> gamma-Glutamyl-beta-aminopropiononitrile + H2O (R03971, EC 2.3.2.2). Catalysed by gamma-glutamyltranspeptidase / glutathione hydrolase: AJ81_01590.
* Dhurrin => (S)-4-Hydroxymandelonitrile. Dhurrin + H2O <=> (S)-4-Hydroxymandelonitrile + beta-D-Glucose (R10035, EC 3.2.1.21). Catalysed by beta-glucosidase: AJ81_10125.
* Glycine <=> L-Serine. 5,10-Methylenetetrahydrofolate + Glycine + H2O <=> Tetrahydrofolate + L-Serine (R00945, EC 2.1.2.1). Catalysed by glycine hydroxymethyltransferase: glyA (AJ81_10505).
* Prunasin => Mandelonitrile. Prunasin + H2O <=> Mandelonitrile + D-Glucose (R02558, EC 3.2.1.21). Catalysed by beta-glucosidase: AJ81_10125.
* Amygdalin => Prunasin. Prunasin + D-Glucose <=> Amygdalin + H2O (R02985, EC 3.2.1.21). Catalysed by beta-glucosidase: AJ81_10125.
* Lotaustralin => (2R)-2-Hydroxy-2-methylbutanenitrile. Lotaustralin + H2O <=> (2R)-2-Hydroxy-2-methylbutanenitrile + beta-D-Glucose (R10039, EC 3.2.1.21). Catalysed by beta-glucosidase: AJ81_10125.
* Linamarin => Acetone cyanohydrin. Linamarin + H2O <=> Acetone cyanohydrin + beta-D-Glucose (R10040, EC 3.2.1.21). Catalysed by beta-glucosidase: AJ81_10125.

Compounds on the reference map, across all species:
Ammonia; Glycine; L-Aspartate; L-Serine; L-Phenylalanine; L-Tyrosine; L-Cysteine; L-Asparagine; L-Valine; Glutamate; L-Isoleucine; Formamide; Mandelonitrile; Prunasin; Hydrogen cyanide; Alanine; Linamarin; 3-Cyano-L-alanine; Acetone cyanohydrin; N-Hydroxy-L-tyrosine; (E)-2-Methylpropanal oxime; (S)-4-Hydroxymandelonitrile; (E)-4-Hydroxyphenylacetaldoxime; Dhurrin; 3-Aminopropiononitrile; gamma-Glutamyl-beta-cyanoalanine; alpha-Aminopropiononitrile; gamma-Amino-gamma-cyanobutanoate; gamma-Glutamyl-beta-aminopropiononitrile; Amygdalin; Lotaustralin; N,N-Dihydroxy-L-tyrosine; Phenylacetonitrile; (Z)-Phenylacetaldehyde oxime; (2R)-2-Hydroxy-2-methylbutanenitrile; (E)-2-Methylbutanal oxime; N-Hydroxy-L-phenylalanine; (E)-Phenylacetaldoxime; N,N-Dihydroxy-L-phenylalanine; N-Hydroxy-L-isoleucine; N,N-Dihydroxy-L-isoleucine; (Z)-2-Methylbutanal oxime; N-Hydroxy-L-valine; N,N-Dihydroxy-L-valine; (Z)-2-Methylpropanal oxime

Related pathways:
* Alanine, aspartate and glutamate metabolism; Glycine, serine and threonine metabolism; Cysteine and methionine metabolism; Valine, leucine and isoleucine biosynthesis; Tyrosine metabolism; Phenylalanine metabolism; beta-Alanine metabolism; Selenocompound metabolism; D-Amino acid metabolism; Glutathione metabolism; Nitrogen metabolism
